Acetyl-CoA biosynthesis in Novacetimonas cocois

Class: Metabolic intermediate biosynthesis. Proteins placed by automatic annotation (unreviewed entries).

Sub-pathway: acetyl-CoA from acetate
Step 1 of 2: acetate kinase (EC 2.7.2.1). Genes: ackA (NJLHNGOC_11225, A0A365YTN9)
  acetate + ATP = acetyl phosphate + ADP [RHEA:11352]
